Organism: Deinococcus radiodurans R1 ATCC 13939 DSM 20539, genome GCF_000008565.1 (Deinococcota); 6 of 9 orthologous groups of one pathway present.

- SecA, Preprotein translocase subunit SecA (COG0653): DR_RS02985 (WP_010887220.1, 868 aa)
- SecE, Preprotein translocase subunit SecE (COG0690): DR_RS10495 (WP_010888680.1, 61 aa)
- SecY, Preprotein translocase subunit SecY (COG0201): DR_RS10855 (WP_010888747.1, 439 aa)
- Srp, Signal recognition particle GTPase Srp/Ffh (COG0541): DR_RS09395 (WP_010888471.1, 452 aa)
- FtsY, Signal recognition particle GTPase FtsY (COG0552): DR_RS11625 (WP_010888888.1, 317 aa)
- YidC, Membrane protein insertase Oxa1/YidC/SpoIIIJ (COG0706): DR_RS11015 (WP_027479933.1, 536 aa)
Not found in this genome: SecB (COG1952), SecG (COG1314), Oxa1 (COG1422)

Pathway or system: Sec pathway.
